Organism: Halococcoides cellulosivorans HArcel1T, genome GCF_003058365.1 (Euryarchaeota); 10 of 16 orthologous groups of one pathway present.

- RpoA, DNA-directed RNA polymerase, alpha subunit/40 kD subunit (COG0202): HARCEL1_RS03355 (WP_108381189.1, 247 aa)
- RpoB, DNA-directed RNA polymerase, beta subunit/140 kD subunit (COG0085): HARCEL1_RS00165 (WP_108380613.1, 610 aa), HARCEL1_RS09260 (WP_108382716.1, 519 aa)
- RpoC, DNA-directed RNA polymerase, beta' subunit/160 kD subunit (COG0086): HARCEL1_RS09265 (WP_108382718.1, 983 aa), HARCEL1_RS09270 (WP_108382720.1, 407 aa)
- RpoF, DNA-directed RNA polymerase, subunit F (COG1460): HARCEL1_RS11180 (WP_108383564.1, 118 aa)
- RpoZ, DNA-directed RNA polymerase, subunit K/omega (COG1758): HARCEL1_RS03385 (WP_108381194.1, 58 aa)
- RPB5, DNA-directed RNA polymerase, subunit H, RpoH/RPB5 (COG2012): HARCEL1_RS09255 (WP_108382714.1, 75 aa)
- RPB7, DNA-directed RNA polymerase, subunit E'/Rpb7 (COG1095): HARCEL1_RS10770 (WP_108383385.1, 192 aa)
- RPB9, DNA-directed RNA polymerase, subunit M/Transcription elongation factor TFIIS (COG1594): HARCEL1_RS00095 (WP_108380599.1, 104 aa), HARCEL1_RS11060 (WP_108383513.1, 107 aa), HARCEL1_RS11900 (WP_108383807.1, 105 aa)
- RPB11, DNA-directed RNA polymerase, subunit L/RPAC2 (COG1761): HARCEL1_RS06730 (WP_108381787.1, 94 aa)
- RPC10, DNA-directed RNA polymerase, subunit RPC12/RpoP, contains C4-type Zn-finger (COG1996): HARCEL1_RS03150 (WP_108381151.1, 44 aa)
Not found in this genome: RpoD (COG0568), RpoE (COG1595), RpoE (COG3343), RpoEps (COG5503), RpoN (COG1508), FliA (COG1191)

Pathway or system: RNA polymerase.
